UDP-sugars interconversion

Organism: Tarenaya hassleriana
Source: SpiderflowerCyc enzyme list, placed on PMN pathways by enzyme name (computationally predicted pathway/genome database)

Identifier: PWY-5114
Pathway class: Metabolite Interconversion; UDP-sugar Biosynthesis
Sub-pathways: UDP-α-D-galacturonate biosynthesis I (from UDP-D-glucuronate); UDP-α-D-xylose biosynthesis; UDP-β-L-arabinose biosynthesis I (from UDP-α-D-xylose); UDP-β-L-rhamnose biosynthesis
Linked pathways: UDP-α-D-galacturonate -> UDP-α-D-galacturonate biosynthesis II (from D-galacturonate); UDP-β-L-arabinopyranose -> UDP-β-L-arabinose biosynthesis II (from β-L-arabinose)
Evidence in the reference record: computational

Summary (from the reference record of this pathway):
This super-pathway shows the interconnectivity of UDP-sugars in plants. For additional details on the various sugars, see the individual subpathways.

Steps:
[UDP-β-L-rhamnose biosynthesis]
1. UDP-α-D-glucose => H2O + UDP-4-dehydro-6-deoxy-α-D-glucose (EC 4.2.1.76; UDP-GLUCOSE-46-DEHYDRATASE-RXN)
   enzyme: UDP-glucose 4,6-dehydratase, encoded by LOC104812303, LOC104822576, LOC104808084, LOC104810424
2. UDP-4-dehydro-6-deoxy-α-D-glucose <=> UDP-4-dehydro-β-L-rhamnose (EC 5.1.3; RXN-18332)
   enzyme: UDP-4-dehydro-6-deoxy-alpha-D-glucose 3,5-epimerase, encoded by LOC104812303, LOC104822576, LOC104823569, LOC104808084, LOC104809430, LOC104810424
3. UDP-4-dehydro-β-L-rhamnose + NADPH + H+ => UDP-β-L-rhamnose + NADP+ (EC 1.1.1; RXN-10740)
   enzyme: UDP-4-keto-rhamnose-4-keto-reductase, encoded by LOC104812303, LOC104822576, LOC104823569, LOC104808084, LOC104809430, LOC104810424
[UDP-α-D-glucuronate biosynthesis (from UDP-glucose)]
4. UDP-α-D-glucose + H2O + 2 NAD+ => UDP-α-D-glucuronate + 2 NADH + 3 H+ (EC 1.1.1.22; UGD-RXN)
   enzyme: UDP-glucose 6-dehydrogenase, encoded by LOC104818338, LOC104821007, LOC104822019, LOC104823891, LOC104805508, LOC104809171
[UDP-α-D-xylose biosynthesis]
5. UDP-α-D-glucuronate + H+ => UDP-α-D-xylose + CO2 (EC 4.1.1.35; UDP-GLUCURONATE-DECARBOXYLASE-RXN)
   enzyme: UDP-xylose synthase, encoded by LOC104815733, LOC104816855, LOC104798839, LOC104799450, LOC104799528, LOC104800000, LOC104802173, LOC104826402, LOC104805404, LOC104827551, LOC104800650, LOC104807015, LOC104810790, LOC104810889
[UDP-D-apiose biosynthesis (from UDP-D-glucuronate)]
6. H+ + UDP-α-D-glucuronate => UDP-D-apiose + CO2 (EC 4.1.1; RXN-7770)
[UDP-α-D-galacturonate biosynthesis I (from UDP-D-glucuronate)]
7. UDP-α-D-glucuronate => UDP-α-D-galacturonate (EC 5.1.3.6; UDP-GLUCURONATE-4-EPIMERASE-RXN)
   enzyme: UDP-glucuronate 4-epimerase, encoded by LOC104813267, LOC104813858, LOC104814110, LOC104817244, LOC104801479, LOC104803522, LOC104804801, LOC104808695
[UDP-β-L-arabinose biosynthesis I (from UDP-α-D-xylose)]
8. UDP-α-D-xylose <=> UDP-β-L-arabinopyranose (EC 5.1.3.5; UDP-ARABINOSE-4-EPIMERASE-RXN)
   enzyme: UDP-xylose 4-epimerase, encoded by LOC104812693, LOC104814338, LOC104815119, LOC104817634, LOC104818090, LOC104806245, LOC104809329, LOC104809414

Genes (42): LOC104812303, LOC104822576, LOC104808084, LOC104810424, LOC104823569, LOC104809430, LOC104818338, LOC104821007, LOC104822019, LOC104823891, LOC104805508, LOC104809171, LOC104815733, LOC104816855, LOC104798839, LOC104799450, LOC104799528, LOC104800000, LOC104802173, LOC104826402, LOC104805404, LOC104827551, LOC104800650, LOC104807015, LOC104810790, LOC104810889, LOC104813267, LOC104813858, LOC104814110, LOC104817244, LOC104801479, LOC104803522, LOC104804801, LOC104808695, LOC104812693, LOC104814338, LOC104815119, LOC104817634, LOC104818090, LOC104806245, LOC104809329, LOC104809414
